EMBL GEMs Saccharomonospora paurometabolica YIM 90007: Transport, extracellular
Organism: Saccharomonospora paurometabolica YIM 90007
34 reactions and 28 genes.
The model file names no subsystems; reactions are grouped by the subsystem or pathway that their identifiers have in BiGG, VMH, KEGG or MetaCyc, so a group may be only a fragment of its pathway.

1. Acetaldehyde reversible transport
   Acetaldehyde [extracellular space] <=> Acetaldehyde [cytosol]
   Genes: none (spontaneous)

2. 2 oxoglutarate reversible transport via symport
   2-Oxoglutarate [extracellular space] + H+ [extracellular space] <=> 2-Oxoglutarate [cytosol] + H+ [cytosol]
   Genes: WP_007023554.1

3. L alanine reversible transport via proton symport
   L-Alanine [extracellular space] + H+ [extracellular space] <=> L-Alanine [cytosol] + H+ [cytosol]
   Genes: WP_007024067.1 or WP_007026303.1

4. Alanine-Sodium symporter
   L-Alanine [extracellular space] + Sodium [extracellular space] => L-Alanine [cytosol] + Sodium [cytosol]
   Genes: WP_007024067.1

5. L arganine reversible transport via proton symport
   L-Arginine [extracellular space] + H+ [extracellular space] => L-Arginine [cytosol] + H+ [cytosol]
   Genes: WP_007023673.1

6. ARGtiDF
   L-Arginine [extracellular space] <=> L-Arginine [cytosol]
   Genes: WP_007023673.1

7. Benzoate transport (diffusion)
   Benzoate [extracellular space] <=> Benzoate [cytosol]
   Genes: none (spontaneous)

8. Choline transport via proton symport
   Choline [extracellular space] + H+ [extracellular space] <=> Choline [cytosol] + H+ [cytosol]
   Genes: WP_007026501.1

9. CO2 transporter via diffusion
   CO2 [extracellular space] <=> CO2 [cytosol]
   Genes: none (spontaneous)

10. D lactate transport via proton symport
   H+ [extracellular space] + D-Lactate [extracellular space] <=> H+ [cytosol] + D-Lactate [cytosol]
   Genes: WP_007026013.1

11. Ethanolamine transport via diffusion  extracellular
   Ethanolamine [extracellular space] <=> Ethanolamine [cytosol]

12. Glyceraldehyde facilitated diffusion
   D-Glyceraldehyde [extracellular space] <=> D-Glyceraldehyde [cytosol]
   Genes: WP_007024267.1

13. Glycerol transport via channel
   Glycerol [cytosol] <=> Glycerol [extracellular space]
   Genes: WP_007024267.1

14. Glycine reversible transport via proton symport
   Glycine [extracellular space] + H+ [extracellular space] <=> Glycine [cytosol] + H+ [cytosol]
   Genes: WP_007024067.1

15. Guanine reversible transport via proton symport
   Guanine [extracellular space] + H+ [extracellular space] => Guanine [cytosol] + H+ [cytosol]
   Genes: WP_007027046.1

16. H2O transport via diffusion
   H2O [extracellular space] <=> H2O [cytosol]
   Genes: none (spontaneous)

17. H2St
   Hydrogen sulfide [extracellular space] <=> Hydrogen sulfide [cytosol]
   Genes: none (spontaneous)

18. Hypoxanthine reversible transport via proton symport
   H+ [extracellular space] + Hypoxanthine [extracellular space] => H+ [cytosol] + Hypoxanthine [cytosol]
   Genes: WP_007027046.1

19. L-idonate transport via proton symport, reversible, EC 3.6.3
   H+ [extracellular space] + L-Idonate [extracellular space] <=> H+ [cytosol] + L-Idonate [cytosol]
   Genes: WP_007026945.1

20. Potassium reversible transport  via proton symport
   H+ [extracellular space] + Potassium [extracellular space] => H+ [cytosol] + Potassium [cytosol]
   Genes: WP_007023206.1 or WP_007024645.1 or WP_040923811.1 or (WP_007024913.1 and WP_040923811.1)

21. Lactose transport via proton symport
   H+ [extracellular space] + Lactose [extracellular space] <=> H+ [cytosol] + Lactose [cytosol]

22. LYStiDF
   L-Lysine [extracellular space] <=> L-Lysine [cytosol]
   Genes: WP_007023673.1

23. Maltotetraose transport via ABC system, EC 3.6.3
   ATP [cytosol] + H2O [cytosol] + Maltotetraose [extracellular space] => ADP [cytosol] + H+ [cytosol] + Maltotetraose [cytosol] + Phosphate [cytosol]
   Genes: WP_007025182.1 and WP_007025183.1 and WP_051442454.1

24. Sodium proton antiporter  HNA is 11
   Sodium [cytosol] + H+ [extracellular space] => H+ [cytosol] + Sodium [extracellular space]
   Genes: WP_007023762.1 or WP_007025523.1 or WP_007025524.1 or WP_007025525.1 or WP_007025526.1 or WP_007026876.1 or WP_034240296.1

25. Ammonia reversible transport
   Ammonium [extracellular space] <=> Ammonium [cytosol]
   Genes: WP_028662570.1 (can also be spontaneous)

26. NO transport (diffusion)
   Nitric oxide [extracellular space] <=> Nitric oxide [cytosol]

27. O2 transport  diffusion
   O2 [extracellular space] <=> O2 [cytosol]
   Genes: none (spontaneous)

28. Ornithine transport via diffusion
   Ornithine [extracellular space] <=> Ornithine [cytosol]
   Genes: WP_007023673.1

29. Phosphate reversible transport via symport
   H+ [extracellular space] + Phosphate [extracellular space] <=> H+ [cytosol] + Phosphate [cytosol]
   Genes: WP_007025682.1

30. Pantothenate reversible transport via proton symport
   H+ [extracellular space] + (R)-Pantothenate [extracellular space] <=> H+ [cytosol] + (R)-Pantothenate [cytosol]
   Genes: WP_007023761.1

31. L proline reversible transport via proton symport
   H+ [extracellular space] + L-Proline [extracellular space] <=> H+ [cytosol] + L-Proline [cytosol]
   Genes: WP_051442366.1

32. Spermidine transport out via proton antiport
   Spermidine [cytosol] + H+ [extracellular space] => H+ [cytosol] + Spermidine [extracellular space]

33. Urea transport via facilitate diffusion
   Urea [extracellular space] <=> Urea [cytosol]
   Genes: WP_007024267.1 or WP_007024307.1

34. Xanthosine transport in via proton symport
   H+ [extracellular space] + Xanthosine [extracellular space] <=> H+ [cytosol] + Xanthosine [cytosol]